L-cysteine biosynthesis in Caulobacter endophyticus

Class: Amino-acid biosynthesis. Proteins placed by automatic annotation (unreviewed entries).

Sub-pathway: L-cysteine from L-serine
Step 1 of 2: serine O-acetyltransferase (EC 2.3.1.30). Genes: cysE (DDF67_18570, A0A2T9JMJ1)
  L-serine + acetyl-CoA = O-acetyl-L-serine + CoA [RHEA:24560]
